A KEGG organism pathway
Organism: Helicobacter acinonychis (Prokaryotes > Bacteria > Campylobacterota > Helicobacter)
The steps and any description are KEGG's general ones. This genome's genes are matched to them by orthology.

Reaction sequence 1
Step 1: UDP => dUDP. dUDP + Thioredoxin disulfide + H2O <=> Thioredoxin + UDP (R02018, EC 1.17.4.1). Catalysed by ribonucleoside-diphosphate reductase alpha chain: nrdA (Hac_0862); ribonucleoside-diphosphate reductase beta chain: nrdB (Hac_0411).
Step 2: dUDP <=> dUTP. ATP + dUDP <=> ADP + dUTP (R02331, EC 2.7.4.6). Catalysed by nucleoside-diphosphate kinase: ndk (Hac_0383).
Step 3: dUTP => dUMP. dUTP + H2O <=> dUMP + Diphosphate (R02100, EC 3.6.1.23). Catalysed by dUTP diphosphatase: dut (Hac_1228).
Step 4: dUMP => dTMP. 5,10-Methylenetetrahydrofolate + dUMP + NADPH + H+ <=> Tetrahydrofolate + dTMP + NADP+ (R06613, EC 2.1.1.148). Catalysed by thymidylate synthase (FAD): thyX (Hac_1786).
Step 5: dTMP => dTDP. ATP + dTMP <=> ADP + dTDP (R02094, EC 2.7.4.9). Catalysed by dTMP kinase: tmk (Hac_1734).
Step 6: dTDP <=> dTTP. ATP + dTDP <=> ADP + dTTP (R02093, EC 2.7.4.6). Catalysed by nucleoside-diphosphate kinase: ndk.

Reaction sequence 2
Step 1: UMP <=> UDP. ATP + UMP <=> ADP + UDP (R00158, EC 2.7.4.22). Catalysed by uridylate kinase: pyrH (Hac_0636).
Step 2: UDP <=> UTP. ATP + UDP <=> ADP + UTP (R00156, EC 2.7.4.6). Catalysed by nucleoside-diphosphate kinase: ndk.
Step 3: UTP => CTP. ATP + UTP + Ammonia <=> ADP + Orthophosphate + CTP (R00571, EC 6.3.4.2). Catalysed by CTP synthase: pyrG (Hac_0973). Alternatively: ATP + UTP + L-Glutamine + H2O <=> ADP + Orthophosphate + CTP + L-Glutamate (R00573, EC 6.3.4.2). Catalysed by CTP synthase: pyrG.
Step 4: CTP <=> CDP. ATP + CDP <=> ADP + CTP (R00570, EC 2.7.4.6). Catalysed by nucleoside-diphosphate kinase: ndk.

Reaction sequence 3
Step 1: ADP => dADP. dADP + Thioredoxin disulfide + H2O <=> Thioredoxin + ADP (R02017, EC 1.17.4.1). Catalysed by ribonucleoside-diphosphate reductase alpha chain: nrdA; ribonucleoside-diphosphate reductase beta chain: nrdB.
Step 2: dADP => dATP. ATP + dADP <=> ADP + dATP (R01137, EC 2.7.4.6). Catalysed by nucleoside-diphosphate kinase: ndk.
Step 3: New starting compound: GDP => dGDP. dGDP + Thioredoxin disulfide + H2O <=> GDP + Thioredoxin (R02019, EC 1.17.4.1). Catalysed by ribonucleoside-diphosphate reductase alpha chain: nrdA; ribonucleoside-diphosphate reductase beta chain: nrdB.
Step 4: dGDP => dGTP. ATP + dGDP <=> ADP + dGTP (R01857, EC 2.7.4.6). Catalysed by nucleoside-diphosphate kinase: ndk.
Step 5: New starting compound: CDP => dCDP. dCDP + Thioredoxin disulfide + H2O <=> Thioredoxin + CDP (R02024, EC 1.17.4.1). Catalysed by ribonucleoside-diphosphate reductase alpha chain: nrdA; ribonucleoside-diphosphate reductase beta chain: nrdB.
Step 6: dCDP <=> dCTP. ATP + dCDP <=> ADP + dCTP (R02326, EC 2.7.4.6). Catalysed by nucleoside-diphosphate kinase: ndk.
Step 7: New starting compound: UDP => dUDP. Reaction R02018 (nrdA, nrdB), as in step 1 of reaction sequence 1.
Step 8: dUDP <=> dUTP. Reaction R02331 (ndk), as in step 2 of reaction sequence 1.

Reaction sequence 4
Step 1: L-Glutamine => Carbamoyl phosphate. 2 ATP + L-Glutamine + HCO3- + H2O <=> 2 ADP + Orthophosphate + L-Glutamate + Carbamoyl phosphate (R00575, EC 6.3.5.5). Catalysed by carbamoyl-phosphate synthase large subunit: carB (Hac_0700); carbamoyl-phosphate synthase small subunit: pyrA (Hac_1638).
Step 2: Carbamoyl phosphate => N-Carbamoyl-L-aspartate. Carbamoyl phosphate + L-Aspartate <=> Orthophosphate + N-Carbamoyl-L-aspartate (R01397, EC 2.1.3.2). Catalysed by aspartate carbamoyltransferase catalytic subunit: pyrB (Hac_0799).
Step 3: N-Carbamoyl-L-aspartate <=> (S)-Dihydroorotate. (S)-Dihydroorotate + H2O <=> N-Carbamoyl-L-aspartate (R01993, EC 3.5.2.3). Catalysed by dihydroorotase: pyrC (Hac_0524), pyrC (Hac_1431).
Step 4: (S)-Dihydroorotate <=> Orotate. (S)-Dihydroorotate + Quinone <=> Orotate + Hydroquinone (R01868, EC 1.3.5.2). Catalysed by dihydroorotate dehydrogenase: pyrD (Hac_1115).
Step 5: Orotate + 5-Phospho-alpha-D-ribose 1-diphosphate <=> Orotidine 5'-phosphate. Orotidine 5'-phosphate + Diphosphate <=> Orotate + 5-Phospho-alpha-D-ribose 1-diphosphate (R01870, EC 2.4.2.10). Catalysed by orotate phosphoribosyltransferase: pyrE (Hac_0228).
Step 6: Orotidine 5'-phosphate => UMP. Orotidine 5'-phosphate <=> UMP + CO2 (R00965, EC 4.1.1.23). Catalysed by orotidine-5'-phosphate decarboxylase: pyrF (Hac_0258).

Further reactions
- UMP => Uridine. UMP + H2O <=> Uridine + Orthophosphate (R00963, EC 3.1.3.5). Catalysed by 5'/3'-nucleotidase: surE (Hac_1085).
- dUMP => dUDP. ATP + dUMP <=> ADP + dUDP (R02098, EC 2.7.4.9). Catalysed by dTMP kinase: tmk.
- dUMP => Deoxyuridine. dUMP + H2O <=> Deoxyuridine + Orthophosphate (R02102, EC 3.1.3.5). Catalysed by 5'/3'-nucleotidase: surE.
- dTMP => Thymidine. dTMP + H2O <=> Thymidine + Orthophosphate (R01569, EC 3.1.3.5). Catalysed by 5'/3'-nucleotidase: surE.
- dTTP => dTMP. dTTP + H2O <=> dTMP + Diphosphate (R11323, EC 3.6.1.-). Catalysed by nucleoside triphosphate pyrophosphatase: maf (Hac_0120).
- UTP => UMP. UTP + H2O <=> UMP + Diphosphate (R00662, EC 3.6.1.-). Catalysed by nucleoside triphosphate pyrophosphatase: maf.
- CTP => CMP. CTP + H2O <=> CMP + Diphosphate (R00515, EC 3.6.1.-). Catalysed by nucleoside triphosphate pyrophosphatase: maf.
- CMP => Cytidine. CMP + H2O <=> Cytidine + Orthophosphate (R00511, EC 3.1.3.5). Catalysed by 5'/3'-nucleotidase: surE.
- dCMP => Deoxycytidine. dCMP + H2O <=> Deoxycytidine + Orthophosphate (R01664, EC 3.1.3.5). Catalysed by 5'/3'-nucleotidase: surE.
- 2'-Deoxy-5-hydroxymethylcytidine-5'-diphosphate => 2'-Deoxy-5-hydroxymethylcytidine-5'-triphosphate. 2'-Deoxy-5-hydroxymethylcytidine-5'-diphosphate + ATP <=> 2'-Deoxy-5-hydroxymethylcytidine-5'-triphosphate + ADP (R00139, EC 2.7.4.6). Catalysed by nucleoside-diphosphate kinase: ndk.
- dCTP => dUTP. dCTP + H2O <=> dUTP + Ammonia (R02325, EC 3.5.4.13). Catalysed by dCTP deaminase: dcd (Hac_0495).
- 2',3'-Cyclic UMP => 3'-UMP. 2',3'-Cyclic UMP + H2O <=> 3'-UMP (R03538, EC 3.1.4.16). Catalysed by 2',3'-cyclic-nucleotide 2'-phosphodiesterase / 3'-nucleotidase: cpdB (Hac_0790).
- 3'-UMP => Uridine. 3'-UMP + H2O <=> Uridine + Orthophosphate (R01877, EC 3.1.3.6). Catalysed by 2',3'-cyclic-nucleotide 2'-phosphodiesterase / 3'-nucleotidase: cpdB; 5'/3'-nucleotidase: surE.
- 2',3'-Cyclic CMP => 3'-CMP. 2',3'-Cyclic CMP + H2O <=> 3'-CMP (R03929, EC 3.1.4.16). Catalysed by 2',3'-cyclic-nucleotide 2'-phosphodiesterase / 3'-nucleotidase: cpdB.
- 3'-CMP => Cytidine. 3'-CMP + H2O <=> Cytidine + Orthophosphate (R02370, EC 3.1.3.6). Catalysed by 2',3'-cyclic-nucleotide 2'-phosphodiesterase / 3'-nucleotidase: cpdB; 5'/3'-nucleotidase: surE.

This pathway is Pyrimidine metabolism - Helicobacter acinonychis.
KEGG pathway hac00240
Class: Metabolism > Nucleotide metabolism

Modules complete in this genome
- Pyrimidine ribonucleotide biosynthesis, UMP => UDP/UTP,CDP/CTP (M00052)
- Deoxyribonucleotide biosynthesis, ADP/GDP/CDP/UDP => dATP/dGTP/dCTP/dUTP (M00053)
- Pyrimidine deoxyribonucleotide biosynthesis, UDP => dTTP (M00938)
